Pathway: Alanine, aspartate and glutamate metabolism - Lysobacter gummosus
KEGG pathway lgu00250
Organism: Lysobacter gummosus (Prokaryotes > Bacteria > other Gammaproteobacteria > Lysobacter)
Projected from a reference pathway through KEGG orthologs, so not all of it need apply to this organism.
Class: Metabolism > Amino acid metabolism

Reactions:
L-Glutamate <=> Ammonia + 2-Oxoglutarate. L-Glutamate + NAD+ + H2O <=> 2-Oxoglutarate + Ammonia + NADH + H+ (R00243, EC 1.4.1.2). Catalysed by glutamate dehydrogenase: gdhB (LG3211_2689).
L-Glutamate <=> Ammonia + 2-Oxoglutarate. L-Glutamate + NADP+ + H2O <=> 2-Oxoglutarate + Ammonia + NADPH + H+ (R00248, EC 1.4.1.13). Catalysed by glutamate synthase (NADPH) large chain: LG3211_5216; glutamate synthase (NADPH) small chain: gltD (LG3211_5218).
L-Glutamine + 2-Oxoglutarate => L-Glutamate. 2 L-Glutamate + NADP+ <=> L-Glutamine + 2-Oxoglutarate + NADPH + H+ (R00114, EC 1.4.1.13). Catalysed by glutamate synthase (NADPH) large chain: LG3211_5216; glutamate synthase (NADPH) small chain: gltD.
L-Glutamate => L-Glutamine. ATP + L-Glutamate + Ammonia <=> ADP + Orthophosphate + L-Glutamine (R00253, EC 6.3.1.2). Catalysed by glutamine synthetase: glnA (LG3211_0189).
L-Glutamine => Ammonia + L-Glutamate. L-Glutamine + H2O <=> L-Glutamate + Ammonia (R00256, EC 6.3.5.5). Catalysed by carbamoyl-phosphate synthase large subunit: carB (LG3211_2315); carbamoyl-phosphate synthase small subunit: carA (LG3211_2313).
L-Glutamine => Carbamoyl phosphate. 2 ATP + L-Glutamine + HCO3- + H2O <=> 2 ADP + Orthophosphate + L-Glutamate + Carbamoyl phosphate (R00575, EC 6.3.5.5). Catalysed by carbamoyl-phosphate synthase large subunit: carB; carbamoyl-phosphate synthase small subunit: carA.
2-Oxoglutaramate => 2-Oxoglutarate. 2-Oxoglutaramate + H2O <=> 2-Oxoglutarate + Ammonia (R00269, EC 3.5.1.3). Catalysed by omega-amidase: LG3211_2790.
L-Glutamine => D-Glucosamine 6-phosphate. L-Glutamine + D-Fructose 6-phosphate <=> L-Glutamate + D-Glucosamine 6-phosphate (R00768, EC 2.6.1.16). Catalysed by glutamine---fructose-6-phosphate transaminase (isomerizing): LG3211_0129, glmS (LG3211_0738), glmS (LG3211_4644).
L-Glutamine => 5-Phosphoribosylamine. 5-Phosphoribosylamine + Diphosphate + L-Glutamate <=> L-Glutamine + 5-Phospho-alpha-D-ribose 1-diphosphate + H2O (R01072, EC 2.4.2.14). Catalysed by amidophosphoribosyltransferase: purF (LG3211_1375).
(S)-1-Pyrroline-5-carboxylate <=> L-Glutamate. (S)-1-Pyrroline-5-carboxylate + NAD+ + 2 H2O <=> L-Glutamate + NADH + H+ (R00707, EC 1.2.1.88). Catalysed by RHH-type transcriptional regulator, proline utilization regulon repressor / proline dehydrogenase / delta 1-pyrroline-5-carboxylate dehydrogenase: LG3211_0477.
(S)-1-Pyrroline-5-carboxylate <=> L-Glutamate. (S)-1-Pyrroline-5-carboxylate + NADP+ + 2 H2O <=> L-Glutamate + NADPH + H+ (R00708, EC 1.2.1.88). Catalysed by RHH-type transcriptional regulator, proline utilization regulon repressor / proline dehydrogenase / delta 1-pyrroline-5-carboxylate dehydrogenase: LG3211_0477.
L-Alanine <=> Pyruvate. L-Alanine + 2-Oxoglutarate <=> Pyruvate + L-Glutamate (R00258, EC 2.6.1.2). Catalysed by alanine-synthesizing transaminase: LG3211_0577.
Pyruvate => L-Alanine. L-Alanine + NAD+ + H2O <=> Pyruvate + Ammonia + NADH + H+ (R00396, EC 1.4.1.1). Catalysed by alanine dehydrogenase: ald (LG3211_2370).
2-Oxosuccinamate => Oxaloacetate. 2-Oxosuccinamate + H2O <=> Oxaloacetate + Ammonia (R00348, EC 3.5.1.3). Catalysed by omega-amidase: LG3211_2790.
L-Aspartate <=> Oxaloacetate. L-Aspartate + 2-Oxoglutarate <=> Oxaloacetate + L-Glutamate (R00355, EC 2.6.1.1). Catalysed by aspartate aminotransferase: LG3211_3723.
L-Asparagine => L-Aspartate. L-Asparagine + H2O <=> L-Aspartate + Ammonia (R00485, EC 3.5.1.1). Catalysed by L-asparaginase: LG3211_3810; L-asparaginase / beta-aspartyl-peptidase: LG3211_0266.
L-Aspartate <=> D-Aspartate (R00491, EC 5.1.1.13). Catalysed by aspartate racemase: LG3211_1073.
L-Aspartate <=> L-Asparagine. ATP + L-Aspartate + L-Glutamine + H2O <=> AMP + Diphosphate + L-Asparagine + L-Glutamate (R00578, EC 6.3.5.4). Catalysed by asparagine synthase (glutamine-hydrolysing): asnB (LG3211_3057), asnB (LG3211_3305).
L-Aspartate => N6-(1,2-Dicarboxyethyl)-AMP. GTP + IMP + L-Aspartate <=> GDP + Orthophosphate + N6-(1,2-Dicarboxyethyl)-AMP (R01135, EC 6.3.4.4). Catalysed by adenylosuccinate synthase: purA (LG3211_1542).
N6-(1,2-Dicarboxyethyl)-AMP => Fumarate. N6-(1,2-Dicarboxyethyl)-AMP <=> Fumarate + AMP (R01083, EC 4.3.2.2). Catalysed by adenylosuccinate lyase: purB (LG3211_2715).
L-Aspartate => N-Carbamoyl-L-aspartate. Carbamoyl phosphate + L-Aspartate <=> Orthophosphate + N-Carbamoyl-L-aspartate (R01397, EC 2.1.3.2). Catalysed by aspartate carbamoyltransferase catalytic subunit: pyrB (LG3211_1224).
L-Aspartate => N-(L-Arginino)succinate. ATP + L-Citrulline + L-Aspartate <=> AMP + Diphosphate + N-(L-Arginino)succinate (R01954, EC 6.3.4.5). Catalysed by argininosuccinate synthase: argG (LG3211_1888).
N-(L-Arginino)succinate => Fumarate. N-(L-Arginino)succinate <=> Fumarate + L-Arginine (R01086, EC 4.3.2.1). Catalysed by argininosuccinate lyase: argH (LG3211_1894).

Compounds on the reference map, across all species:
Ammonia; Pyruvate; L-Glutamate; 2-Oxoglutarate; Oxaloacetate; L-Alanine; Succinate; L-Aspartate; L-Glutamine; Fumarate; L-Asparagine; Citrate; Carbamoyl phosphate; Succinate semialdehyde; 4-Aminobutanoate; D-Glucosamine 6-phosphate; D-Aspartate; N-Carbamoyl-L-aspartate; 2-Oxoglutaramate; N-Acetyl-L-aspartate; 2-Oxosuccinamate; 5-Phosphoribosylamine; N-(L-Arginino)succinate; N6-(1,2-Dicarboxyethyl)-AMP; (S)-1-Pyrroline-5-carboxylate; N-Acetylaspartylglutamate; beta-Citryl-L-glutamate; N-Acetylaspartylglutamylglutamate

Related pathways:
Glycolysis / Gluconeogenesis; Citrate cycle (TCA cycle); Arginine biosynthesis; Purine metabolism; Pyrimidine metabolism; Glycine, serine and threonine metabolism; Monobactam biosynthesis; Lysine biosynthesis; Arginine and proline metabolism; Histidine metabolism; beta-Alanine metabolism; Cyanoamino acid metabolism; D-Amino acid metabolism; Glutathione metabolism; Amino sugar and nucleotide sugar metabolism; Pyruvate metabolism; Glyoxylate and dicarboxylate metabolism; Butanoate metabolism; C5-Branched dibasic acid metabolism; Nicotinate and nicotinamide metabolism; Pantothenate and CoA biosynthesis; Porphyrin metabolism; Nitrogen metabolism
